NBR1: predicted functional interactions
Reactome functional interaction network. Organism: Homo sapiens.

- NBR1 has a predicted functional interaction (classifier score) with MAP1LC3A (0.91), ULK1 (0.90).